L-phenylalanine degradation in Streptomyces taklimakanensis

Class: Amino-acid degradation. Proteins placed by automatic annotation (unreviewed entries).

Sub-pathway: acetoacetate and fumarate from L-phenylalanine
Step 4 of 6: homogentisate 1,2-dioxygenase (EC 1.13.11.5). Genes: hmgA (F0L17_04310, A0A6G2B8G2)
  homogentisate + O2 = 4-maleylacetoacetate + H(+) [RHEA:15449]

Not placed at a step:
Other members. Genes: fahA (F0L17_15460, A0A6G2BE11)
